Organism: Rostratula benghalensis. Proteins placed by automatic annotation (unreviewed entries).

Sub-pathway: (S)-lactate from pyruvate
Step 1 of 1: L-lactate dehydrogenase (EC 1.1.1.27). Genes: Ldhb (ROSBEN_R10347, A0A7L0CKR7), Ldha (ROSBEN_R07633, A0A7L0CMV0)
  (S)-lactate + NAD(+) = pyruvate + NADH + H(+) [RHEA:23444]

Pathway: pyruvate fermentation to lactate (fermentation) in Rostratula benghalensis.
